# Endocrine and other factor-regulated calcium reabsorption - Camelus ferus (Wild Bactrian camel)
KEGG pathway cfr04961
Organism: Camelus ferus (Wild Bactrian camel) (Eukaryotes > Animals > Mammals > Artiodactyla)
The steps and any description are KEGG's general ones. This genome's genes are matched to them by orthology.
Class: Organismal Systems > Excretory system

[Interactions and regulation (reference wiring, genes placed by orthology)]
* PTH activates PTH1R.
* PTH1R activates 102509921 [GNAS]/102513869 [GNAS].
* 102509921 [GNAS]/102513869 [GNAS] activates ADCY6/ADCY9.
* ADCY6/ADCY9 activates 3',5'-Cyclic AMP.
* 3',5'-Cyclic AMP activates PRKACB/PRKACA.
* PRKACB/PRKACA activates TRPV5 by phosphorylation.
* Calcitriol binds VDR.
* VDR induces expression of TRPV5, CALB1 and SLC8A1/SLC8A2/SLC8A3.
* Estradiol-17beta binds ESR1.
* ESR1 induces expression of TRPV5, CALB1, ATP2B4 group (ATP2B4, ATP2B2, ATP2B1, ATP2B3) and SLC8A1/SLC8A2/SLC8A3.
* RAB11A binds TRPV5.
* TRPV5 binds RAB11A.
* KL activates ATP1A1 group (ATP1A1, ATP1A2, ATP1A4, ATP1A3, ATP1B1, ATP1B2, ATP1B3, ATP1B4).
* ATP1A1 group indirectly activates SLC8A1/SLC8A2/SLC8A3.
* KLK1 activates BDKRB2.
* BDKRB2 activates GNAQ.
* GNAQ activates PLCB3 group (PLCB3, PLCB2, PLCB4, PLCB1).
* PLCB3 group activates Diacylglycerol.
* Diacylglycerol activates PRKCA/PRKCB/PRKCG.
* PRKCA/PRKCB/PRKCG activates TRPV5 by phosphorylation.
* KL activates TRPV5.
* Calcium cation binds CALB1.
* Calcium cation dissociates from CALB1.

[Genes]
* KLK1 (102515972): kallikrein-1 [K01325; EC 3.4.21.35]
* DNM1 (102504580): dynamin-1 isoform X1 [K01528; EC 3.6.5.5]
* DNM3 (102522953): dynamin-3 isoform X1 [K01528; EC 3.6.5.5]
* ATP1A1 (102509736): LOW QUALITY PROTEIN: sodium/potassium-transporting ATPase subunit alpha-1 [K01539; EC 7.2.2.13]
* ATP1A2 (102516053): LOW QUALITY PROTEIN: sodium/potassium-transporting ATPase subunit alpha-2 [K01539; EC 7.2.2.13]
* ATP1A4 (102516646): LOW QUALITY PROTEIN: sodium/potassium-transporting ATPase subunit alpha-4 [K01539; EC 7.2.2.13]
* ATP1A3 (102517975): sodium/potassium-transporting ATPase subunit alpha-3 isoform X1 [K01539; EC 7.2.2.13]
* ATP1B1 (102505216): sodium/potassium-transporting ATPase subunit beta-1 [K01540]
* ATP1B2 (102508164): sodium/potassium-transporting ATPase subunit beta-2 [K01540]
* ATP1B3 (102517415): sodium/potassium-transporting ATPase subunit beta-3 [K01540]
* ATP1B4 (102520577): protein ATP1B4 isoform X3 [K01540]
* PRKCA (102507832): protein kinase C alpha type isoform X1 [K02677; EC 2.7.11.13]
* BDKRB2 (102503838): B2 bradykinin receptor isoform X1 [K03916]
* PRKACB (102506255): cAMP-dependent protein kinase catalytic subunit beta isoform X1 [K04345; EC 2.7.11.11]
* PRKACA (102508985): cAMP-dependent protein kinase catalytic subunit alpha [K04345; EC 2.7.11.11]
* PTH1R (102514748): parathyroid hormone/parathyroid hormone-related peptide receptor isoform X1 [K04585]
* 102509921: neuroendocrine secretory protein 55 [K04632]
* 102513869: guanine nucleotide-binding protein G(s) subunit alpha isoform X1 [K04632]
* GNAQ (102508547): guanine nucleotide-binding protein G(q) subunit alpha isoform X1 [K04634]
* CLTA (102520377): clathrin light chain A isoform X5 [K04644]
* CLTB (102517125): clathrin light chain B isoform X1 [K04645]
* CLTC (102514980): clathrin heavy chain 1 isoform X2 [K04646]
* TRPV5 (102507704): transient receptor potential cation channel subfamily V member 5 [K04974]
* PTH (102523202): parathyroid hormone [K05261]
* SLC8A1 (102503880): sodium/calcium exchanger 1 [K05849]
* SLC8A2 (102505429): sodium/calcium exchanger 2 [K05849]
* SLC8A3 (102511639): sodium/calcium exchanger 3 isoform X1 [K05849]
* ATP2B4 (102511780): plasma membrane calcium-transporting ATPase 4 isoform X1 [K05850; EC 7.2.2.10]
* ATP2B2 (102511904): plasma membrane calcium-transporting ATPase 2 isoform X1 [K05850; EC 7.2.2.10]
* ATP2B1 (102514915): plasma membrane calcium-transporting ATPase 1 isoform X1 [K05850; EC 7.2.2.10]
* ATP2B3 (102519924): plasma membrane calcium-transporting ATPase 3 [K05850; EC 7.2.2.10]
* PLCB3 (102505338): 1-phosphatidylinositol 4,5-bisphosphate phosphodiesterase beta-3 isoform X1 [K05858; EC 3.1.4.11]
* PLCB2 (102509058): 1-phosphatidylinositol 4,5-bisphosphate phosphodiesterase beta-2 isoform X3 [K05858; EC 3.1.4.11]
* PLCB4 (102513431): 1-phosphatidylinositol 4,5-bisphosphate phosphodiesterase beta-4 isoform X1 [K05858; EC 3.1.4.11]
* PLCB1 (102513996): 1-phosphatidylinositol 4,5-bisphosphate phosphodiesterase beta-1 isoform X1 [K05858; EC 3.1.4.11]
* RAB11A (102515084): ras-related protein Rab-11A [K07904]
* ADCY6 (102519611): adenylate cyclase type 6 isoform X1 [K08046; EC 4.6.1.1]
* ADCY9 (102505261): LOW QUALITY PROTEIN: adenylate cyclase type 9 [K08049; EC 4.6.1.1]
* VDR (102515222): vitamin D3 receptor [K08539]
* ESR1 (102519728): estrogen receptor isoform X1 [K08550]
* AP2A1 (102504530): AP-2 complex subunit alpha-1 isoform X1 [K11824]
* AP2A2 (102508783): AP-2 complex subunit alpha-2 isoform X1 [K11824]
* AP2B1 (102521438): AP-2 complex subunit beta isoform X1 [K11825]
* AP2M1 (102505021): AP-2 complex subunit mu isoform X1 [K11826]
* AP2S1 (102514025): AP-2 complex subunit sigma [K11827]
* KL (102516191): klotho [K14756; EC 3.2.1.31]
* CALB1 (102506067): calbindin [K14757]
* PRKCB (102511859): protein kinase C beta type isoform X1 [K19662; EC 2.7.11.13]
* PRKCG (102513516): protein kinase C gamma type [K19663; EC 2.7.11.13]
* DNM2 (102505802): dynamin-2 isoform X1 [K23484; EC 3.6.5.5]
